Pentose phosphate pathway in Oceanospirillum linum

Class: Carbohydrate degradation. Proteins placed by automatic annotation (unreviewed entries).

Sub-pathway: D-ribose 5-phosphate from D-ribulose 5-phosphate (non-oxidative stage)
Step 1 of 1: ribose-5-phosphate isomerase (EC 5.3.1.6). Genes: rpiA (BTA35_0209480, A0A1T1HBM5)
  aldehydo-D-ribose 5-phosphate = D-ribulose 5-phosphate [RHEA:14657]

Sub-pathway: D-glyceraldehyde 3-phosphate and beta-D-fructose 6-phosphate from D-ribose 5-phosphate and D-xylulose 5-phosphate (non-oxidative stage)
Step 2 of 3: transaldolase (EC 2.2.1.2). Genes: tal (BTA35_0213850, A0A1T1H8Y5)
  D-sedoheptulose 7-phosphate + D-glyceraldehyde 3-phosphate = D-erythrose 4-phosphate + beta-D-fructose 6-phosphate [RHEA:17053]
